# Toluene degradation - Spirosoma oryzicola
KEGG pathway soq00623
Organism: Spirosoma oryzicola (Prokaryotes > Bacteria > Bacteroidota > Spirosoma)
The steps and any description are KEGG's general ones. This genome's genes are matched to them by orthology.
Class: Metabolism > Xenobiotics biodegradation and metabolism

Reactions:
- 3-Chloro-2-methyldienelactone => 3-Chloro-2-methylmaleylacetate. 3-Chloro-2-methyldienelactone + H2O <=> 3-Chloro-2-methylmaleylacetate (R09220, EC 3.1.1.45). Catalysed by carboxymethylenebutenolidase: LQ777_08095, LQ777_24095.
- 2-Chloro-5-methyl-cis-dienelactone => 2-Chloro-5-methylmaleylacetate. 2-Chloro-5-methyl-cis-dienelactone + H2O <=> 2-Chloro-5-methylmaleylacetate (R09222, EC 3.1.1.45). Catalysed by carboxymethylenebutenolidase: LQ777_08095, LQ777_24095.
